# External stimuli response > symbiont > symbiosis signalling pathway > CCaMK-IPD3 kinase complex > component CCaMK

Organism: Davidia involucrata
Source: MapMan bin assignment (PLAZA 5.0)

Genes assigned to this bin (1):
- Dinv02047

Identifier: 26.10.1.5.1
Parent bin: External stimuli response > symbiont > symbiosis signalling pathway > CCaMK-IPD3 kinase complex
